Organism: Glycine max
Source: PlantRegMap
Method: promoter scan with the factor's binding motif, no further support

Genes with the motif in their promoter (432):
Glyma.01G020400, Glyma.01G035100, Glyma.01G040000, Glyma.01G076500, Glyma.01G113500, Glyma.01G141800, Glyma.01G152200, Glyma.01G154700, Glyma.01G155000, Glyma.01G157600, Glyma.01G178000, Glyma.01G187200, Glyma.01G209300, Glyma.01G211000, Glyma.01G212800, Glyma.01G219700, Glyma.01G224500, Glyma.01G230600, Glyma.01G231800, Glyma.02G018700, Glyma.02G024100, Glyma.02G027300, Glyma.02G038600, Glyma.02G063500, Glyma.02G096200,
Glyma.02G102700, Glyma.02G111500, Glyma.02G112000, Glyma.02G136000, Glyma.02G143900, Glyma.02G149800, Glyma.02G153800, Glyma.02G191000, Glyma.02G215900, Glyma.02G230400, Glyma.02G232000, Glyma.02G242300, Glyma.02G261100, Glyma.02G265400, Glyma.02G272500, Glyma.02G276500, Glyma.02G276600, Glyma.02G277500, Glyma.02G289500, Glyma.02G303800, Glyma.02G310500, Glyma.03G016700, Glyma.03G027400, Glyma.03G033300, Glyma.03G033400,
Glyma.03G065900, Glyma.03G091200, Glyma.03G132200, Glyma.03G151400, Glyma.03G199100, Glyma.03G203800, Glyma.03G204200, Glyma.03G219600, Glyma.03G237700, Glyma.03G257600, Glyma.04G024000, Glyma.04G031500, Glyma.04G032000, Glyma.04G048900, Glyma.04G049100, Glyma.04G084300, Glyma.04G085400, Glyma.04G117700, Glyma.04G123700, Glyma.04G167900, Glyma.04G181900, Glyma.04G186800, Glyma.04G195900, Glyma.05G021800, Glyma.05G028100,
Glyma.05G032000, Glyma.05G054000, Glyma.05G111200, Glyma.05G111500, Glyma.05G125200, Glyma.05G165900, Glyma.05G187400, Glyma.05G190200, Glyma.05G205500, Glyma.05G243700, Glyma.05G248000, Glyma.06G003800, Glyma.06G011000, Glyma.06G015200, Glyma.06G022900, Glyma.06G035200, Glyma.06G041600, Glyma.06G066000, Glyma.06G070600, Glyma.06G073600, Glyma.06G082800, Glyma.06G083600, Glyma.06G086000, Glyma.06G087500, Glyma.06G102100,
Glyma.06G105300, Glyma.06G112600, Glyma.06G120600, Glyma.06G125200, Glyma.06G154200, Glyma.06G155700, Glyma.06G171600, Glyma.06G177500, Glyma.06G177600, Glyma.06G194900, Glyma.06G195600, Glyma.06G197800, Glyma.06G199200, Glyma.06G202100, Glyma.06G212100, Glyma.06G234200, Glyma.06G239800, Glyma.06G257800, Glyma.06G259400, Glyma.06G259800, Glyma.06G291300, Glyma.06G291500, Glyma.06G304900, Glyma.06G307900, Glyma.06G311400,
Glyma.07G019000, Glyma.07G040100, Glyma.07G065500, Glyma.07G084300, Glyma.07G090900, Glyma.07G091700, Glyma.07G103100, Glyma.07G122200, Glyma.07G155800, Glyma.07G177200, Glyma.07G183500, Glyma.07G210900, Glyma.07G212000, Glyma.07G220100, Glyma.07G227100, Glyma.07G242700, Glyma.07G244400, Glyma.07G252400, Glyma.07G270100, Glyma.08G007100, Glyma.08G057400, Glyma.08G062600, Glyma.08G085500, Glyma.08G093100, Glyma.08G111700,
Glyma.08G113500, Glyma.08G129300, Glyma.08G148500, Glyma.08G190600, Glyma.08G201700, Glyma.08G203900, Glyma.08G223200, Glyma.08G253100, Glyma.08G259500, Glyma.08G265500, Glyma.08G273500, Glyma.08G291000, Glyma.08G311700, Glyma.08G312500, Glyma.08G317400, Glyma.08G319300, Glyma.08G330800, Glyma.08G338100, Glyma.08G338500, Glyma.08G338600, Glyma.08G342200, Glyma.08G343200, Glyma.08G344300, Glyma.08G345700, Glyma.08G354400,
Glyma.08G358700, Glyma.09G000100, Glyma.09G002300, Glyma.09G009700, Glyma.09G015300, Glyma.09G057800, Glyma.09G093800, Glyma.09G094500, Glyma.09G097400, Glyma.09G098000, Glyma.09G118800, Glyma.09G123400, Glyma.09G155600, Glyma.09G159400, Glyma.09G160100, Glyma.09G173500, Glyma.09G201900, Glyma.09G202900, Glyma.09G207700, Glyma.09G210600, Glyma.09G216400, Glyma.09G225000, Glyma.09G276200, Glyma.09G276300, Glyma.10G002200,
Glyma.10G080500, Glyma.10G120000, Glyma.10G168800, Glyma.10G189300, Glyma.10G217800, Glyma.10G221000, Glyma.10G231700, Glyma.10G264300, Glyma.10G269300, Glyma.10G279600, Glyma.10G287900, Glyma.10G296400, Glyma.10G298400, Glyma.11G003300, Glyma.11G004100, Glyma.11G008700, Glyma.11G014700, Glyma.11G024900, Glyma.11G044700, Glyma.11G051800, Glyma.11G056900, Glyma.11G065700, Glyma.11G074000, Glyma.11G077400, Glyma.11G107100,
Glyma.11G123300, Glyma.11G131300, Glyma.11G155700, Glyma.11G174400, Glyma.11G177400, Glyma.11G184800, Glyma.11G186500, Glyma.11G188100, Glyma.11G194200, Glyma.11G197700, Glyma.11G203900, Glyma.11G206300, Glyma.11G207200, Glyma.11G211600, Glyma.11G214900, Glyma.12G003300, Glyma.12G017900, Glyma.12G020300, Glyma.12G024300, Glyma.12G032200, Glyma.12G034000, Glyma.12G060500, Glyma.12G087600, Glyma.12G090200, Glyma.12G093000,
Glyma.12G096900, Glyma.12G099700, Glyma.12G143400, Glyma.12G149200, Glyma.12G149800, Glyma.12G152100, Glyma.12G158600, Glyma.12G159200, Glyma.12G195200, Glyma.12G204300, Glyma.12G228000, Glyma.13G005800, Glyma.13G036100, Glyma.13G052400, Glyma.13G070000, Glyma.13G078800, Glyma.13G087100, Glyma.13G107100, Glyma.13G137200, Glyma.13G165600, Glyma.13G193100, Glyma.13G195800, Glyma.13G214800, Glyma.13G220800, Glyma.13G244800,
Glyma.13G246000, Glyma.13G249600, Glyma.13G267700, Glyma.13G307300, Glyma.13G308600, Glyma.13G312100, Glyma.13G312700, Glyma.13G312900, Glyma.13G323100, Glyma.13G328600, Glyma.13G332100, Glyma.13G344100, Glyma.13G365400, Glyma.14G021800, Glyma.14G028200, Glyma.14G051900, Glyma.14G058100, Glyma.14G073800, Glyma.14G086900, Glyma.14G090400, Glyma.14G099400, Glyma.14G122900, Glyma.14G123700, Glyma.14G139700, Glyma.14G151700,
Glyma.14G155900, Glyma.14G156000, Glyma.14G194300, Glyma.14G209100, Glyma.14G217000, Glyma.15G003800, Glyma.15G036900, Glyma.15G077200, Glyma.15G085500, Glyma.15G103500, Glyma.15G119500, Glyma.15G122200, Glyma.15G144600, Glyma.15G149700, Glyma.15G163900, Glyma.15G165900, Glyma.15G182800, Glyma.15G193800, Glyma.15G197600, Glyma.15G197700, Glyma.15G199300, Glyma.15G201500, Glyma.15G203000, Glyma.15G242700, Glyma.15G257700,
Glyma.15G268500, Glyma.16G016400, Glyma.16G025700, Glyma.16G031600, Glyma.16G036800, Glyma.16G052600, Glyma.16G068400, Glyma.16G070900, Glyma.16G073400, Glyma.16G081600, Glyma.16G084800, Glyma.16G095500, Glyma.16G104600, Glyma.16G122900, Glyma.16G134000, Glyma.16G138800, Glyma.16G143200, Glyma.16G151200, Glyma.16G154600, Glyma.16G158800, Glyma.16G171400, Glyma.16G177600, Glyma.16G178000, Glyma.16G199700, Glyma.16G200900,
Glyma.16G209000, Glyma.17G012200, Glyma.17G024100, Glyma.17G036400, Glyma.17G052300, Glyma.17G065900, Glyma.17G094700, Glyma.17G110300, Glyma.17G111500, Glyma.17G112600, Glyma.17G112700, Glyma.17G114700, Glyma.17G125900, Glyma.17G136400, Glyma.17G168600, Glyma.17G189800, Glyma.17G224500, Glyma.17G238100, Glyma.17G238800, Glyma.17G245500, Glyma.18G037600, Glyma.18G040400, Glyma.18G045700, Glyma.18G073200, Glyma.18G082400,
Glyma.18G089900, Glyma.18G104000, Glyma.18G157400, Glyma.18G169600, Glyma.18G174600, Glyma.18G190900, Glyma.18G192900, Glyma.18G194200, Glyma.18G213800, Glyma.18G226600, Glyma.18G232500, Glyma.18G238700, Glyma.18G241800, Glyma.18G263200, Glyma.18G268800, Glyma.18G275700, Glyma.18G287400, Glyma.18G288500, Glyma.18G300300, Glyma.19G008800, Glyma.19G028000, Glyma.19G037700, Glyma.19G040500, Glyma.19G056200, Glyma.19G057300,
Glyma.19G078500, Glyma.19G117100, Glyma.19G121300, Glyma.19G169500, Glyma.19G192900, Glyma.19G196900, Glyma.19G229700, Glyma.19G233600, Glyma.19G235300, Glyma.19G242300, Glyma.19G261600, Glyma.19G262400, Glyma.19G263100, Glyma.20G008200, Glyma.20G012600, Glyma.20G013000, Glyma.20G023900, Glyma.20G043400, Glyma.20G077900, Glyma.20G110100, Glyma.20G115000, Glyma.20G115100, Glyma.20G121800, Glyma.20G132200, Glyma.20G137100,
Glyma.20G148600, Glyma.20G218600, Glyma.20G219200, Glyma.20G227400, Glyma.U011500, Glyma.U039400, Glyma.U042100

Regulon: Glyma.18G258400 targets
